Pathway: Integrated stress response (ISR) signaling pathway - Chlamydia buteonis
KEGG pathway cbue04156
Organism: Chlamydia buteonis (Prokaryotes > Bacteria > Chlamydiota > Chlamydia)
Projected from a reference pathway through KEGG orthologs, so not all of it need apply to this organism.
Class: Cellular Processes > Cell growth and death

Genes:
  HBN95_02045: tRNA-Ile [K14230]
  HBN95_02500: tRNA-Met [K14230]
  HBN95_02505: tRNA-Met [K14230]
  dnaK (HBN95_04260): molecular chaperone DnaK [K04043]
  HBN95_00635: molecular chaperone GroEL [K04077; EC 5.6.1.7]
  groL (HBN95_02355): chaperonin GroEL [K04077; EC 5.6.1.7]
